Peptidoglycan biosynthesis in Rhizobium gallicum bv. gallicum R602sp

Class: Cell wall biogenesis. Proteins placed by automatic annotation (unreviewed entries).

Member: D-alanine--D-alanine ligase (EC 6.3.2.4). Genes: ddlA (RGR602_CH00594, A0A0B4WWM9), ddl (RGR602_CH02491, A0A0B4X3V4)
  2 D-alanine + ATP = D-alanyl-D-alanine + ADP + phosphate + H(+) [RHEA:11224]
Member: UDP-N-acetylmuramate dehydrogenase (EC 1.3.1.98). Genes: murB-1 (RGR602_CH02494, A0A0B4X1K1), murB-2 (RGR602_PC01081, A0A0B4XF66)
  UDP-N-acetyl-alpha-D-muramate + NADP(+) = UDP-N-acetyl-3-O-(1-carboxyvinyl)-alpha-D-glucosamine + NADPH + H(+) [RHEA:12248]
Member: glutamate racemase (EC 5.1.1.3). Genes: murI (RGR602_CH02105, A0A0B4X4L3)
  L-glutamate = D-glutamate [RHEA:12813]
Member: UDP-N-acetylmuramoyl-L-alanine--D-glutamate ligase (EC 6.3.2.9). Genes: murD (RGR602_CH02498, A0A0B4X5J3)
  UDP-N-acetyl-alpha-D-muramoyl-L-alanine + D-glutamate + ATP = UDP-N-acetyl-alpha-D-muramoyl-L-alanyl-D-glutamate + ADP + phosphate + H(+) [RHEA:16429]
Member: UDP-N-acetylglucosamine 1-carboxyvinyltransferase (EC 2.5.1.7). Genes: murA-1 (RGR602_CH00626, A0A0B4WZQ0)
  phosphoenolpyruvate + UDP-N-acetyl-alpha-D-glucosamine = UDP-N-acetyl-3-O-(1-carboxyvinyl)-alpha-D-glucosamine + phosphate [RHEA:18681]
Member: UDP-N-acetylmuramate--L-alanine ligase (EC 6.3.2.8). Genes: murC (RGR602_CH02495, A0A0B4X540)
  UDP-N-acetyl-alpha-D-muramate + L-alanine + ATP = UDP-N-acetyl-alpha-D-muramoyl-L-alanine + ADP + phosphate + H(+) [RHEA:23372]
Member: UDP-N-acetylmuramoyl-L-alanyl-D-glutamate--2,6-diaminopimelate ligase (EC 6.3.2.13). Genes: murE (RGR602_CH02501, A0A0B4X3W7)
  UDP-N-acetyl-alpha-D-muramoyl-L-alanyl-D-glutamate + meso-2,6-diaminopimelate + ATP = UDP-N-acetyl-alpha-D-muramoyl-L-alanyl-gamma-D-glutamyl-meso-2,6-diaminopimelate + ADP + phosphate + H(+) [RHEA:23676]
Member: peptidoglycan glycosyltransferase (EC 2.4.99.28). Genes: RGR602_CH00173 (A0A0B4WZ58), RGR602_CH01195 (A0A0B4X1Z2), mrcA (RGR602_CH01538, A0A0B4X2G3), mtgA (RGR602_CH03949, A0A0B4X7T3), RGR602_PC01194 (A0A0B4XB41), RGR602_PC01249 (A0A0B4XFM0)
  [GlcNAc-(1->4)-Mur2Ac(oyl-L-Ala-gamma-D-Glu-L-Lys-D-Ala-D-Ala)](n)-di-trans,octa-cis-undecaprenyl diphosphate + beta-D-GlcNAc-(1->4)-Mur2Ac(oyl-L-Ala-gamma-D-Glu-L-Lys-D-Ala-D-Ala)-di-trans,octa-cis-undecaprenyl diphosphate = [GlcNAc-(1->4)-Mur2Ac(oyl-L-Ala-gamma-D-Glu-L-Lys-D-Ala-D-Ala)](n+1)-di-trans,octa-cis-undecaprenyl diphosphate + di-trans,octa-cis-undecaprenyl diphosphate + H(+) [RHEA:23708]
Member: UDP-N-acetylmuramoyl-tripeptide--D-alanyl-D-alanine ligase (EC 6.3.2.10). Genes: murF (RGR602_CH02500, A0A0B4X547)
  D-alanyl-D-alanine + UDP-N-acetyl-alpha-D-muramoyl-L-alanyl-gamma-D-glutamyl-meso-2,6-diaminopimelate + ATP = UDP-N-acetyl-alpha-D-muramoyl-L-alanyl-gamma-D-glutamyl-meso-2,6-diaminopimeloyl-D-alanyl-D-alanine + ADP + phosphate + H(+) [RHEA:28374]
Member: phospho-N-acetylmuramoyl-pentapeptide-transferase (EC 2.7.8.13). Genes: mraY (RGR602_CH02499, A0A0B4X1K5)
  UDP-N-acetyl-alpha-D-muramoyl-L-alanyl-gamma-D-glutamyl-meso-2,6-diaminopimeloyl-D-alanyl-D-alanine + di-trans,octa-cis-undecaprenyl phosphate = di-trans,octa-cis-undecaprenyl diphospho-N-acetyl-alpha-D-muramoyl-L-alanyl-D-glutamyl-meso-2,6-diaminopimeloyl-D-alanyl-D-alanine + UMP [RHEA:28386]
Member: undecaprenyldiphospho-muramoylpentapeptide beta-N-acetylglucosaminyltransferase (EC 2.4.1.227). Genes: murG (RGR602_CH02496, A0A0B4X3W1)
  di-trans,octa-cis-undecaprenyl diphospho-N-acetyl-alpha-D-muramoyl-L-alanyl-D-glutamyl-meso-2,6-diaminopimeloyl-D-alanyl-D-alanine + UDP-N-acetyl-alpha-D-glucosamine = di-trans,octa-cis-undecaprenyl diphospho-[N-acetyl-alpha-D-glucosaminyl-(1->4)]-N-acetyl-alpha-D-muramoyl-L-alanyl-D-glutamyl-meso-2,6-diaminopimeloyl-D-alanyl-D-alanine + UDP + H(+) [RHEA:31227]
Other members. Genes: RGR602_CH00868 (A0A0B4WXF0), mviN (RGR602_CH00415, A0A0B4WXU3), RGR602_CH00519 (A0A0B4WY59), RGR602_CH01492 (A0A0B4WYT4), RGR602_CH00054 (A0A0B4WYX5), RGR602_CH01088 (A0A0B4WZV9), RGR602_CH01933 (A0A0B4WZZ2), RGR602_CH00531 (A0A0B4X011), RGR602_CH00869 (A0A0B4X0B7), RGR602_CH01087 (A0A0B4X154), RGR602_CH01395 (A0A0B4X2F5), RGR602_CH02154 (A0A0B4X4Q1), RGR602_CH02307 (A0A0B4X541), RGR602_CH02533 (A0A0B4X5P9), RGR602_CH03751 (A0A0B4X7A8), RGR602_CH03885 (A0A0B4X989), RGR602_PC00542 (A0A0B4XDJ2), RGR602_PC00598 (A0A0B4XDQ0), RGR602_PC00755 (A0A0B4XE64), RGR602_PC02033 (A0A0B4XG57)
